# Hexuronide and Hexuronate Degradation (SMP0438639, PW454374)

Organism: Campylobacter rectus RM3267
Category: Metabolite Pathway / Metabolic
Propagated by homology from SMP0000854

## Reactions among these elements
1. D-glucopyranuronate => aldehydo-D-glucuronate

## Compounds and other labels in the diagram
2-Keto-3-deoxy-6-phosphogluconic acid; 2-Keto-3-deoxy-D-gluconic acid; Adenosine diphosphate; Adenosine triphosphate; aldehydo-D-galacturonate; aldehydo-D-glucuronate; aldehydo-L-galactonate; Benzyl alcohol; Bilirubin diglucuronide; D-Altronate; D-fructuronate; D-glucopyranuronate; D-Glyceraldehyde 3-phosphate; D-mannonate; D-tagaturonate; Hydrogen Ion; NAD; NADH; Phosphate; Protein; Pyruvic acid; Water; Zinc (II) ion

## Description
Beta-D-glucuronosides, D-glucuronate and D-fructuronate can be used as a source of carbon for E.coli. They are imported into E.coli's periplasmic space by membrane-associated protein (UidC/gusC), and are further imported into cytoplasm by hydrogen symporter. Beta-glucuronides undergoes hydrolysis by beta-D-glucuronidase to form D-glucuronate. D-glucuronate is isomerized by D-glucuronate isomerase to form D-fructuronate. D-fructuronate is further reduced to D-mannonate by D-mannonate oxidoreductase. D-mannonate dehydratase dehydrated to yield 2-dehydro-3-deoxy-D-gluconate. At this point, a common enzyme, 2-keto-3-deoxygluconokinase, phosphorylates 2-dehydro-3-deoxy-D-gluconate to yield 2-dehydro-3-deoxy-D-gluconate-6-phosphate. This product is then process by KHG/KDPG aldolase which in turn produces D-Glyceraldehyde 3-phosphate and Pyruvic Acid which then go into their respective sub pathways: glycolysis and pyruvate dehydrogenase. The pathway can also start from 3 other points: a hydrogen ion symporter (gluconate/fructuronate transporter GntP) of D-fructuronate, a hydrogen ion symporter (Hexuronate transporter) of aldehydo-D-galacturonate that spontaneously turns into D-tagaturonate. This compound can also be obtained by the reaction of aldehydo-L-galactonate with a NAD dependent l-galactonate oxidoreductase resulting in the release of NADH, hydrogen ion. Tagaturonate then undergoes an NADH-dependent reduction to D-altronate through an altronate oxidoreductase. D-altronate undergoes dehydration to yield 2-dehydro-3-deoxy-D-gluconate, the third and last point where the reaction can start from a hydrogen symporter of a 2-dehydro-3-deoy-D-gluconate.